Cell cycle organisation > DNA replication > elongation > DNA-tracking platform
Brachypodium distachyon, MapMan bin assignment (PLAZA 5.0)

Identifier: 13.2.3.4
Parent bin: Cell cycle organisation > DNA replication > elongation
Child terms with annotated genes: Cell cycle organisation > DNA replication > elongation > DNA-tracking platform > sliding clamp protein (PCNA) (1); Cell cycle organisation > DNA replication > elongation > DNA-tracking platform > PCNA sliding clamp loader complex (5)

Cell cycle organisation > DNA replication > elongation > DNA-tracking platform > sliding clamp protein (PCNA) (1):
- LOC100843467 (proliferating cell nuclear antigen)

Cell cycle organisation > DNA replication > elongation > DNA-tracking platform > PCNA sliding clamp loader complex (5):
LOC100821930, LOC100825772, LOC100829254, LOC100837911, LOC100841258
